Coenzyme metabolism > tetrahydrofolate metabolism > tetrahydrofolate (THF) interconversions > 5-formyl-THF cycloligase
Helianthus annuus, MapMan bin assignment (PLAZA 5.0)

Identifier: 7.5.7.5
Parent bin: Coenzyme metabolism > tetrahydrofolate metabolism > tetrahydrofolate (THF) interconversions

Genes assigned to this bin (1):
- HanXRQChr02g0045351
